Organism: Bos mutus. Proteins placed by automatic annotation (unreviewed entries).

Sub-pathway: protoheme from protoporphyrin-IX
Step 1 of 1: protoporphyrin ferrochelatase (EC 4.98.1.1). Genes: E5288_WYG021676 (A0A6B0S6C2)
  heme b + 2 H(+) = protoporphyrin IX + Fe(2+) [RHEA:22584]

Pathway: protoheme biosynthesis (porphyrin-containing compound metabolism) in Bos mutus.
